Organism: Capnocytophaga sputigena ATCC 33612
Category: Metabolite Pathway / Metabolic
Propagated by homology from SMP0002103

Description:
The degradation of of adenosine nucleotides starts with AMP reacting with water through a nucleoside monophosphate phosphatase results in the release of phosphate and a adenosine. Adenosine reacts with water and hydrogen ion through an adenosine deaminase resulting in the release of ammonium and a inosine. Inosine reacts with phosphate through a inosine phosphorylase resulting in the release of an alpha-D-ribose-1-phosphate and an hypoxanthine. Hypoxanthine reacts with a water molecule and a NAD molecule through an hypoxanthine hydroxylase resulting in the release of an hydrogen ion, an NADH and a xanthine. Xanthine in turn is degraded by reacting with a water molecule and a NAD through xanthine NAD oxidoreductase resulting in the release of NADH, a hydrogen ion and urate.

Compounds and other labels in the diagram:
Adenosine; Adenosine monophosphate; Ammonium; Hydrogen Ion; Hypoxanthine; Inosine; NAD; NADH; NAD  H+; Phosphate; Protein; Ribose 1-phosphate; Uric acid; Water; Xanthine

Pathway: Adenosine Nucleotides Degradation (SMP0501618, PW527405)